L-proline biosynthesis in Microbacterium thalassium

Class: Amino-acid biosynthesis. Proteins placed by automatic annotation (unreviewed entries).

Sub-pathway: L-glutamate 5-semialdehyde from L-glutamate
Step 1 of 2: glutamate 5-kinase (EC 2.7.2.11). Genes: proB (HD594_002343, A0A7X0FQU3)
  L-glutamate + ATP = L-glutamyl 5-phosphate + ADP [RHEA:14877]
Step 2 of 2: glutamate-5-semialdehyde dehydrogenase (EC 1.2.1.41). Genes: proA (HD594_002342, A0A7X0KVF3)
  L-glutamate 5-semialdehyde + phosphate + NADP(+) = L-glutamyl 5-phosphate + NADPH + H(+) [RHEA:19541]

Sub-pathway: L-proline from L-glutamate 5-semialdehyde
Step 1 of 1: pyrroline-5-carboxylate reductase (EC 1.5.1.2). Genes: proC (HD594_003290, A0A7X0FTN7)
  L-proline + NAD(+) = (S)-1-pyrroline-5-carboxylate + NADH + 2 H(+) [RHEA:14105]
  L-proline + NADP(+) = (S)-1-pyrroline-5-carboxylate + NADPH + 2 H(+) [RHEA:14109]

Not placed at a step:
Other members. Genes: HD594_001146 (A0A7X0FNM6)
